L-arginine biosynthesis in Planktothrix serta PCC 8927

Class: Amino-acid biosynthesis. Proteins placed by automatic annotation (unreviewed entries).

Sub-pathway: N(2)-acetyl-L-ornithine from L-glutamate
Step 1 of 4: amino-acid N-acetyltransferase (EC 2.3.1.1); glutamate N-acetyltransferase (EC 2.3.1.35). Genes: argJ (PL8927_270223, A0A7Z9BHN3)
  L-glutamate + acetyl-CoA = N-acetyl-L-glutamate + CoA + H(+) [RHEA:24292]
  N(2)-acetyl-L-ornithine + L-glutamate = N-acetyl-L-glutamate + L-ornithine [RHEA:15349]
Step 2 of 4: acetylglutamate kinase (EC 2.7.2.8). Genes: argB (PL8927_550009, A0A7Z9BL28)
  N-acetyl-L-glutamate + ATP = N-acetyl-L-glutamyl 5-phosphate + ADP [RHEA:14629]
Step 3 of 4: N-acetyl-gamma-glutamyl-phosphate reductase (EC 1.2.1.38). Genes: argC (PL8927_710023, A0A7Z9E1A2)
  N-acetyl-L-glutamate 5-semialdehyde + phosphate + NADP(+) = N-acetyl-L-glutamyl 5-phosphate + NADPH + H(+) [RHEA:21588]
Step 4 of 4: acetylornithine transaminase (EC 2.6.1.11). Genes: argD (PL8927_810018, A0A7Z9BY78)
  N(2)-acetyl-L-ornithine + 2-oxoglutarate = N-acetyl-L-glutamate 5-semialdehyde + L-glutamate [RHEA:18049]

Sub-pathway: carbamoyl phosphate from bicarbonate
Step 1 of 1: carbamoyl-phosphate synthase (glutamine-hydrolyzing) (EC 6.3.5.5). Genes: carA (PL8927_220054, A0A7Z9DVE3)
  hydrogencarbonate + L-glutamine + 2 ATP + H2O = carbamoyl phosphate + L-glutamate + 2 ADP + phosphate + 2 H(+) [RHEA:18633]
  L-glutamine + H2O = L-glutamate + NH4(+) [RHEA:15889]
Step 1 of 1: carbamoyl-phosphate synthase (glutamine-hydrolyzing) (EC 6.3.5.5); carbamoyl-phosphate synthase (ammonia) (EC 6.3.4.16). Genes: carB (PL8927_830238, A0A7Z9E3E6)
  hydrogencarbonate + L-glutamine + 2 ATP + H2O = carbamoyl phosphate + L-glutamate + 2 ADP + phosphate + 2 H(+) [RHEA:18633]
  hydrogencarbonate + NH4(+) + 2 ATP = carbamoyl phosphate + 2 ADP + phosphate + 2 H(+) [RHEA:18029]

Sub-pathway: L-arginine from L-ornithine and carbamoyl phosphate
Step 2 of 3: argininosuccinate synthase (EC 6.3.4.5). Genes: argG (PL8927_600361, A0A7Z9DYM1)
  L-citrulline + L-aspartate + ATP = 2-(N(omega)-L-arginino)succinate + AMP + diphosphate + H(+) [RHEA:10932]
Step 3 of 3: argininosuccinate lyase (EC 4.3.2.1). Genes: argH (PL8927_760211, A0A7Z9BUH7)
  2-(N(omega)-L-arginino)succinate = fumarate + L-arginine [RHEA:24020]
